# Cellular respiration > oxidative phosphorylation > NADH dehydrogenase complex > non-core modules > alpha subcomplex > component NDUFA1

Organism: Allium sativum
Source: MapMan bin assignment (PLAZA 5.0)

Genes assigned to this bin (2):
- Asa7G07122
- Asa7G06224

Identifier: 2.4.1.4.1.1
Parent bin: Cellular respiration > oxidative phosphorylation > NADH dehydrogenase complex > non-core modules > alpha subcomplex
